Organism: Desulfitobacterium hafniense Y51, genome GCF_000010045.1 (Clostridia); 19 of 24 orthologous groups of one pathway present.

- CysG, Uroporphyrinogen-III C-methyltransferase (COG0007; EC 2.1.1.107): DSY_RS11985 (WP_011460180.1, 504 aa)
- CobF, Precorrin-2 methylase (COG2243; EC 2.1.1.130): DSY_RS21605 (WP_011461549.1, 247 aa)
- CobJ, Precorrin-3B methylase (COG1010; EC 2.1.1.131): DSY_RS21590 (WP_026184126.1, 228 aa)
- CobM, Precorrin-4 methylase (COG2875; EC 2.1.1.133;EC 2.1.1.271): DSY_RS21600 (WP_005812298.1, 271 aa)
- CobK, Precorrin-6x reductase (COG2099; EC 1.3.1.54): DSY_RS21585 (WP_005812303.1, 261 aa)
- CobL, Precorrin-6B methylase 1 (COG2241; EC 2.1.1.132): DSY_RS21610 (WP_173361747.1, 446 aa)
- CobL, Precorrin-6B methylase 2 (COG2242; EC 2.1.1.132): DSY_RS16505 (WP_015945134.1, 232 aa), DSY_RS21610 (WP_173361747.1, 446 aa)
- CobH, Precorrin-8X methylmutase CbiC/CobH (COG2082; EC 5.4.99.61): DSY_RS21575 (WP_005812307.1, 212 aa)
- CobB, Cobyrinic acid a,c-diamide synthase (COG1797; EC 6.3.5.9;EC6.3.5.11): DSY_RS01785 (WP_041272194.1, 489 aa), DSY_RS21560 (WP_041272612.1, 488 aa)
- CobN, Cobalamin biosynthesis protein CobN, Mg-chelatase (COG1429; EC 6.6.1.2): DSY_RS20570 (WP_041272597.1, 1239 aa)
- BtuR, ATP:corrinoid adenosyltransferase (COG2109; EC 2.5.1.17): DSY_RS08340 (WP_041272322.1, 172 aa), DSY_RS09820 (WP_005812021.1, 177 aa), DSY_RS20605 (WP_005812393.1, 184 aa), DSY_RS21555 (WP_041272611.1, 186 aa)
- CobQ, Cobyric acid synthase (COG1492; EC 6.3.5.10): DSY_RS21570 (WP_005812308.1, 514 aa)
- CbiB, Cobalamin biosynthesis protein CobD/CbiB (COG1270; EC 6.3.1.10): DSY_RS21565 (WP_011461545.1, 321 aa)
- CobU, Adenosyl cobinamide kinase/adenosyl cobinamide phosphate guanylyltransferase (COG2087; EC 2.7.7.62;EC 2.7.1.156): DSY_RS11280 (WP_011460077.1, 204 aa)
- CobS, Cobalamin synthase CobS (adenosylcobinamide-GDP ribazoletransferase) (COG0368; EC 2.7.8.26): DSY_RS11285 (WP_011460078.1, 254 aa)
- SirB, Sirohydrochlorin ferrochelatase (COG2138; EC 4.99.1.3): DSY_RS21580 (WP_005812305.1, 122 aa)
- CbiG, Cobalt-precorrin 5A hydrolase (COG2073; EC 3.7.1.12): DSY_RS21595 (WP_011461547.1, 379 aa)
- CbiD, Cobalt-precorrin-5B methyltransferase (COG1903; EC 2.1.1.195): DSY_RS21615 (WP_011461551.1, 387 aa)
- CobT, NaMN:DMB phosphoribosyltransferase (COG2038; EC 2.4.2.21): DSY_RS11275 (WP_018211350.1, 379 aa)
Not found in this genome: CobT2 (COG4547), PduO (COG2096), CobY (COG2266), CbiK (COG4822), CbiZ (COG1865)

Pathway or system: Cobalamine/B12 biosynthesis.
